CDP-diacylglycerol biosynthesis in Luteipulveratus mongoliensis

Class: Phospholipid metabolism. Proteins placed by automatic annotation (unreviewed entries).

Sub-pathway: CDP-diacylglycerol from sn-glycerol 3-phosphate
Step 3 of 3: phosphatidate cytidylyltransferase (EC 2.7.7.41). Genes: VV02_11985 (A0A0K1JIK6)
  a 1,2-diacyl-sn-glycero-3-phosphate + CTP + H(+) = a CDP-1,2-diacyl-sn-glycerol + diphosphate [RHEA:16229]
